# Chromatin organisation > nucleosome remodeling > ISWI chromatin remodeling complexes > ISWI-CDM complex

Organism: Eucalyptus grandis
Source: MapMan bin assignment (PLAZA 5.0)

Chromatin organisation > nucleosome remodeling > ISWI chromatin remodeling complexes > ISWI-CDM complex > component DDP (2):
LOC104421253, LOC104421485

Chromatin organisation > nucleosome remodeling > ISWI chromatin remodeling complexes > ISWI-CDM complex > component MSI3 (1):
LOC104418945

Identifier: 12.4.2.2
Parent bin: Chromatin organisation > nucleosome remodeling > ISWI chromatin remodeling complexes
Child terms with annotated genes: Chromatin organisation > nucleosome remodeling > ISWI chromatin remodeling complexes > ISWI-CDM complex > component DDP (2); Chromatin organisation > nucleosome remodeling > ISWI chromatin remodeling complexes > ISWI-CDM complex > component MSI3 (1)
